A KEGG organism pathway
Organism: Seriola dumerili (greater amberjack) (Eukaryotes > Animals > Fishes > other Teleostei)
Genes are placed on KEGG's reference pathway by orthology. The organism may not use every step.

## Genes
- get3 (111217922): ATPase ASNA1 [K01551; EC 7.3.2.7, 7.3.-.-]
- srp14 (111226180): signal recognition particle subunit SRP14 [K03104]
- srp19 (111236943): signal recognition particle subunit SRP19 [K03105]
- srp54 (111237116): signal recognition particle 54 kDa protein [K03106; EC 3.6.5.4]
- srp68 (111236342): signal recognition particle subunit SRP68 [K03107]
- srp72 (111232695): signal recognition particle subunit SRP72 [K03108]
- srp9 (111239546): signal recognition particle subunit SRP9 [K03109]
- oxa1l (111235618): YidC/Oxa1 family membrane protein insertase [K03217]
- sec61g (111237256): protein transport protein SEC61 subunit gamma and related proteins [K07342]
- sec61b (111236922): protein transport protein SEC61 subunit beta [K09481]
- hspa5 (111239560): LOW QUALITY PROTEIN: 78 kDa glucose-regulated protein [K09490; EC 5.6.1.10]
- sec63 (111240369): translocation protein SEC63 homolog [K09540]
- immp1l (111221641): mitochondrial inner membrane protease subunit 1 [K09647; EC 3.4.21.-]
- immp2l (111236034): mitochondrial inner membrane protease subunit 2 [K09648; EC 3.4.21.-]
- sec61a1a (111221564): protein transport protein SEC61 subunit alpha [K10956]
- sec61a1 (111221582): protein transport protein SEC61 subunit alpha [K10956]
- srprb (111238146): signal recognition particle receptor subunit beta [K12272]
- sec62 (111231175): translocation protein SEC62 [K12275]
- spcs1 (111221671): signal peptidase complex subunit 1 [K12946; EC 3.4.-.-]
- spcs2 (111216910): signal peptidase complex subunit 2 [K12947; EC 3.4.-.-]
- spcs3 (111230462): signal peptidase complex subunit 3 [K12948; EC 3.4.-.-]
- sec11a (111218567): signal peptidase complex catalytic subunit SEC11A [K13280; EC 3.4.21.89]
- srpra (111233391): signal recognition particle receptor subunit alpha [K13431]
- sgta (111231836): small glutamine-rich tetratricopeptide repeat-containing protein alpha [K16365]
- get4 (111219912): Golgi to ER traffic protein 4 homolog [K23387]
- ubl4a (111230038): ubiquitin-like protein 4A [K23388]
- bag6l (111220908): large proline-rich protein BAG6-like [K23390]
- bag6 (111222570): large proline-rich protein BAG6-like [K23390]
- tmem208 (111238649): transmembrane protein 208 [K27164]

The pathway described above: Protein export - Seriola dumerili (greater amberjack)
KEGG pathway sdu03060
Class: Genetic Information Processing > Folding, sorting and degradation
